MapMan bin: Vesicle trafficking > post-Golgi trafficking > vesicle tethering > RAB-GTPase membrane association > RAB-GTPase geranylgeranyltransferase (RGT) complex > subunit beta
Species: Acer truncatum
Database: MapMan bin assignment (PLAZA 5.0)
Identifier: 22.3.4.4.1.2
Parent bin: Vesicle trafficking > post-Golgi trafficking > vesicle tethering > RAB-GTPase membrane association > RAB-GTPase geranylgeranyltransferase (RGT) complex

Genes assigned to this bin (1):
- Atru.chr7.1713
